Organism: Triticum aestivum
Source: MapMan bin assignment (PLAZA 5.0)

Genes assigned to this bin (6):
LOC123111553 LOC123103356 LOC123120834 TraesCS7A03G0195800 LOC123152974 LOC123087927

MapMan bin: RNA processing > pre-mRNA splicing > U2-type-intron-specific major spliceosome > U4/U6 U5 small nuclear ribonucleoprotein particle (snRNP) > protein factor (PRPF3)
Identifier: 16.2.1.5.3
Parent bin: RNA processing > pre-mRNA splicing > U2-type-intron-specific major spliceosome > U4/U6 U5 small nuclear ribonucleoprotein particle (snRNP)
